Organism: Chara braunii
Source: MapMan bin assignment (PLAZA 5.0)

Genes assigned to this bin (4):
CBR_g8635, CBR_g34543, CBR_g57858, CBR_g23606

MapMan bin: Protein homeostasis > protein quality control > Hsp90 chaperone system > chaperone (Hsp90)
Identifier: 19.1.6.1
Parent bin: Protein homeostasis > protein quality control > Hsp90 chaperone system
